Tricarboxylic acid cycle in Cytobacillus dafuensis

Class: Carbohydrate metabolism. Proteins placed by automatic annotation (unreviewed entries).

Sub-pathway: (S)-malate from fumarate
Step 1 of 1: fumarate hydratase (EC 4.2.1.2). Genes: fumC (FSZ17_07515, A0A5B8Z6U0)
  (S)-malate = fumarate + H2O [RHEA:12460]

Sub-pathway: oxaloacetate from (S)-malate (quinone route)
Step 1 of 1: malate dehydrogenase (quinone) (EC 1.1.5.4). Genes: mqo (FSZ17_22920, A0A5B8ZDJ6)
  (S)-malate + a quinone = a quinol + oxaloacetate [RHEA:46012]

Sub-pathway: isocitrate from oxaloacetate
Step 1 of 2: citrate synthase (unknown stereospecificity) (EC 2.3.3.16); citrate (Si)-synthase (EC 2.3.3.1). Genes: citZ (FSZ17_17440, A0A5B8Z7N8)
  oxaloacetate + acetyl-CoA + H2O = citrate + CoA + H(+) [RHEA:16845]
Step 2 of 2: aconitate hydratase (EC 4.2.1.3). Genes: acnA (FSZ17_10825, A0A5B8Z489)
  citrate = D-threo-isocitrate [RHEA:10336]

Sub-pathway: succinate from succinyl-CoA (ligase route)
Step 1 of 1: succinate--CoA ligase (ADP-forming) (EC 6.2.1.5); succinate--CoA ligase (GDP-forming) (EC 6.2.1.4). Genes: sucC (FSZ17_09810, A0A5B8Z3R3), sucD (FSZ17_09815, A0A5B8Z7A8), sucC (FSZ17_22845, A0A5B8Z9R4), sucD (FSZ17_22840, A0A5B8ZAD1)
  succinate + ATP + CoA = succinyl-CoA + ADP + phosphate [RHEA:17661]
  GTP + succinate + CoA = succinyl-CoA + GDP + phosphate [RHEA:22120]
